# Amino acid metabolism > biosynthesis > glutamate family > histidine > histidinol-phosphate phosphatase

Organism: Saccharum spontaneum
Source: MapMan bin assignment (PLAZA 5.0)

Genes assigned to this bin (3):
- Sspon.03G0017200-3C
- Sspon.03G0017200-1A
- Sspon.03G0017200-2B

Identifier: 4.1.1.2.8
Parent bin: Amino acid metabolism > biosynthesis > glutamate family > histidine
